Arginine biosynthesis II (acetyl cycle)

Organism: Lupinus angustifolius
Source: Plant Reactome R-LAN-1119622; GO: obsolete L-arginine biosynthetic process via ornithine (GO:0042450)

Inferred computationally, by protein orthology, from the curated rice pathway; names of forms and residue numbers follow that pathway's proteins.

Part of: Amino acid biosynthesis

Steps, following the curated links (steps without a link are placed after those that make their inputs):

Reaction 1: Conversion of N-acetylglutamyl phosphate to N-acetyl-L-glutamate-5-semialdehyde
Equation: N-acetylglutamyl-phosphate + NADPH => N-acetyl-L-glutamate 5-semialdehyde + NADP+ + Pi
Location: plastid stroma
Catalyst: LOC109337775, N-acetyl-gamma-glutamyl-phosphate reductase (NADP+) activity (EC 1.2.1.38)
Where:
  N-acetylglutamyl-phosphate = N-acetyl-L-gamma-glutamyl phosphate
  N-acetyl-L-glutamate 5-semialdehyde = 2-acetamido-5-oxopentanoic acid
Next: step 2

Reaction 2: Conversion of L-Glu to N-acetyl-L-ornithine
Equation: L-Glu + N-acetyl-L-glutamate 5-semialdehyde => N-acetyl-L-ornithine + 2OG
Location: plastid stroma
Catalyst: LOC109352498, aspartate-semialdehyde dehydrogenase (NADP+) activity (EC 1.2.1.11)
Where:
  L-Glu = L-glutamate(1-)
  N-acetyl-L-ornithine = N(2)-acetyl-L-ornithine
  2OG = 2-oxoglutarate(2-)
Next: step 3
Leads on, in another pathway, to: Synthesis of L-Ornithine catalyzed by deacetylase (in Arginine biosynthesis)

Reaction 3: Synthesis of L-Ornithine catalyzed by acetyltransferase
Equation: N-acetyl-L-ornithine + L-Glu => L-Orn + NAcGlu
Location: plastid stroma
Catalyst: LOC109346048, L-glutamate N-acetyltransferase activity, acting on acetyl-L-ornithine as donor (EC 2.3.1.35)
Where:
  L-Orn = L-ornithinium(1+)
  NAcGlu = N-acetyl-L-glutamic acid
Next: step 4
Leads on, in another pathway, to: ornithine carbamoyltransferase (in Proline biosynthesis V (from arginine)); Conversion of L-Ornithine to L-citrulline (in Arginine biosynthesis); ornithine carbamoyltransferase (L-ornithine to L-citrulline) (in Citrulline biosynthesis)

Reaction 4: Ornithine carbamoyltransferase
Equation: L-Orn + CAP => L-Cit + Pi
Location: plastid stroma
Where:
  CAP = carbamoyl phosphate
  L-Cit = L-citrulline zwitterion

Reaction 5: Conversion of L-citrulline to L-argininosuccinate
Equation: L-Asp + L-Cit + ATP => N-(L-Arginino)succinate + PPi + adenosine 5'-monophosphate
Location: plastid stroma
Catalyst: Homologues of argininosuccinate synthase, argininosuccinate synthase activity (EC 6.3.4.5)
Where:
  L-Asp = L-aspartate(1-)
  N-(L-Arginino)succinate = (N(omega)-L-arginino)succinate(1-)
  Homologues of argininosuccinate synthase = any of LOC109326288, LOC109362322, TanjilG_27525
Follows, from another pathway: Conversion of L-Ornithine to L-citrulline (in Arginine biosynthesis)

Reaction 6: L-Glu converts to NAcGlu
Equation: L-Glu + Ac-CoA => NAcGlu + CoA-SH
Location: plastid stroma
Catalyst: Homologues of Aminoacid-N-acetyltransferase, L-glutamate N-acetyltransferase activity, acting on acetyl-CoA as donor (EC 2.3.1.1)
Where:
  Ac-CoA = acetyl-CoA(4-)
  CoA-SH = coenzyme A(4-)
  Homologues of Aminoacid-N-acetyltransferase = any of LOC109333517, LOC109348814, LOC109331385

Participating genes (9): LOC109326288, LOC109331385, LOC109333517, LOC109337775, LOC109346048, LOC109348814, LOC109352498, LOC109362322, TanjilG_27525